# LOC104819247 targets

Organism: Tarenaya hassleriana
Source: PlantRegMap
Method: promoter motif matches that lie in conserved elements or pass the FunTFBS conservation filter

Targets with a functional binding site (FunTFBS) (19):
LOC104802584, LOC104804175, LOC104805809, LOC104807494, LOC104807800, LOC104809104, LOC104811615, LOC104815644, LOC104816703, LOC104817259, LOC104819152, LOC104820304, LOC104820423, LOC104823683, LOC104825403, LOC104826093, LOC104827033, LOC104827514, LOC104827659

Targets with a motif in a conserved element (76):
LOC104816581, LOC104825847, LOC104802272, LOC104826094, LOC104821075, LOC104807600, LOC104813952, LOC104802132, LOC104826765, LOC104806612, LOC104806500, LOC104814136, LOC104811058, LOC104818336, LOC104814567, LOC104819406, LOC104799965, LOC104811006, LOC104827629, LOC104824300, LOC104821068, LOC104819257, LOC104811057, LOC104802035, LOC104827114,
LOC104814317, LOC104809244, LOC104823535, LOC104805947, LOC104821043, LOC104819096, LOC104827448, LOC104819714, LOC104801522, LOC104826357, LOC104819075, LOC104812660, LOC104799381, LOC104801678, LOC104806849, LOC104812663, LOC104811037, LOC104826827, LOC104807425, LOC104802269, LOC104811029, LOC104823613, LOC104827064, LOC104821910, LOC104821041,
LOC104815302, LOC104807036, LOC104825047, LOC104814743, LOC104819647, LOC104817133, LOC104807751, LOC104805750, LOC104804186, LOC104808555, LOC104813401, LOC104810554, LOC104802845, LOC104812283, LOC104811879, LOC104820898, LOC104806742, LOC104825535, LOC104802037, LOC104826830, LOC104806615, LOC104808163, LOC104819058, LOC104799622, LOC104800140,
LOC104817285

Product: transcription factor MYB44-like
